A KEGG organism pathway
Organism: Mycolicibacterium smegmatis MC2 155 (Prokaryotes > Bacteria > Actinomycetota > Mycolicibacterium)
Projected from a reference pathway through KEGG orthologs, so not all of it need apply to this organism.

[Reaction sequence 1 (genes listed for only part of it)]
1. CO2 + D-Ribulose 1,5-bisphosphate => 3-Phospho-D-glycerate. Reaction R00024. No gene is listed for this step.
2. 3-Phospho-D-glycerate => 3-Phospho-D-glyceroyl phosphate. ATP + 3-Phospho-D-glycerate <=> ADP + 3-Phospho-D-glyceroyl phosphate (R01512, EC 2.7.2.3). Catalysed by phosphoglycerate kinase: pgk (MSMEI_3007).
3. 3-Phospho-D-glyceroyl phosphate => D-Glyceraldehyde 3-phosphate. D-Glyceraldehyde 3-phosphate + Orthophosphate + NAD+ <=> 3-Phospho-D-glyceroyl phosphate + NADH + H+ (R01061, EC 1.2.1.12). Catalysed by glyceraldehyde 3-phosphate dehydrogenase (phosphorylating): gap (MSMEI_3006).
4. D-Glyceraldehyde 3-phosphate <=> Glycerone phosphate (R01015, EC 5.3.1.1). Catalysed by triosephosphate isomerase (TIM): tpiA (MSMEI_3008).
5. D-Glyceraldehyde 3-phosphate + Glycerone phosphate => D-Fructose 1,6-bisphosphate. D-Fructose 1,6-bisphosphate <=> Glycerone phosphate + D-Glyceraldehyde 3-phosphate (R01068, EC 4.1.2.13). Catalysed by fructose-bisphosphate aldolase, class I: MSMEI_3427; fructose-bisphosphate aldolase, class II: fba (MSMEI_0736), MSMEI_1336.
6. D-Fructose 1,6-bisphosphate => D-Fructose 6-phosphate. D-Fructose 1,6-bisphosphate + H2O <=> D-Fructose 6-phosphate + Orthophosphate (R00762, EC 3.1.3.11). Catalysed by fructose-1,6-bisphosphatase II: glpX (MSMEI_5101).
7. D-Fructose 6-phosphate + D-Glyceraldehyde 3-phosphate <=> D-Erythrose 4-phosphate + D-Xylulose 5-phosphate (R01067, EC 2.2.1.1). Catalysed by transketolase: MSMEI_2112, MSMEI_2113, tkt (MSMEI_3025), MSMEI_4328.
8. D-Erythrose 4-phosphate + Glycerone phosphate => Sedoheptulose 1,7-bisphosphate. Sedoheptulose 1,7-bisphosphate <=> Glycerone phosphate + D-Erythrose 4-phosphate (R01829, EC 4.1.2.13). Catalysed by fructose-bisphosphate aldolase, class I: MSMEI_3427; fructose-bisphosphate aldolase, class II: fba, MSMEI_1336.
9. From the product of step 7: D-Erythrose 4-phosphate + D-Fructose 6-phosphate => Sedoheptulose 7-phosphate + D-Glyceraldehyde 3-phosphate. Sedoheptulose 7-phosphate + D-Glyceraldehyde 3-phosphate <=> D-Erythrose 4-phosphate + D-Fructose 6-phosphate (R08575, EC 2.2.1.2). Catalysed by transaldolase: tal (MSMEI_3024), tal (MSMEI_4307).
10. From the product of step 8: Sedoheptulose 1,7-bisphosphate => Sedoheptulose 7-phosphate. Reaction R01845. No gene is listed for this step.
11. Sedoheptulose 7-phosphate + D-Glyceraldehyde 3-phosphate <=> D-Ribose 5-phosphate + D-Xylulose 5-phosphate (R01641, EC 2.2.1.1). Catalysed by transketolase: MSMEI_2112, MSMEI_2113, tkt, MSMEI_4328.
12. D-Ribose 5-phosphate <=> D-Ribulose 5-phosphate (R01056, EC 5.3.1.6). Catalysed by ribose 5-phosphate isomerase B: MSMEI_3188, MSMEI_4566, MSMEI_6604.
13. From the product of step 11: D-Xylulose 5-phosphate => D-Ribulose 5-phosphate. D-Ribulose 5-phosphate <=> D-Xylulose 5-phosphate (R01529, EC 5.1.3.1). Catalysed by ribulose-phosphate 3-epimerase: rpe (MSMEI_2990).
14. D-Ribulose 5-phosphate => D-Ribulose 1,5-bisphosphate. Reaction R01523. No gene is listed for this step.

[Further reactions]
  Phosphoenolpyruvate => Oxaloacetate. Orthophosphate + Oxaloacetate <=> H2O + Phosphoenolpyruvate + CO2 (R00345, EC 4.1.1.31). Catalysed by phosphoenolpyruvate carboxylase: MSMEI_3019.

[Compounds on the reference map, across all species]
H2O; CO2; Pyruvate; Oxaloacetate; L-Alanine; L-Aspartate; Phosphoenolpyruvate; D-Fructose 6-phosphate; Glycerone phosphate; D-Ribose 5-phosphate; D-Glyceraldehyde 3-phosphate; (S)-Malate; 3-Phospho-D-glycerate; D-Ribulose 5-phosphate; D-Xylulose 5-phosphate; 3-Phospho-D-glyceroyl phosphate; D-Erythrose 4-phosphate; D-Fructose 1,6-bisphosphate; Sedoheptulose 1,7-bisphosphate; D-Ribulose 1,5-bisphosphate; Sedoheptulose 7-phosphate

Name of this pathway: Carbon fixation in photosynthetic organisms - Mycolicibacterium smegmatis MC2 155
KEGG pathway msg00710
Class: Metabolism > Energy metabolism

[Related pathways]
  Glycolysis / Gluconeogenesis; Phenylalanine, tyrosine and tryptophan biosynthesis; Glyoxylate and dicarboxylate metabolism; Other carbon fixation pathways
